One subsystem of EMBL GEMs Xanthomonas citri pv vignicola CFBP7111, a genome-scale metabolic model of Xanthomonas citri pv vignicola CFBP7111: 53 reactions and 31 genes.
The model file names no subsystems; reactions are grouped by the subsystem or pathway that their identifiers have in BiGG, VMH, KEGG or MetaCyc, so a group may be only a fragment of its pathway.

1. Acyl-CoA dehydrogenase (butanoyl-CoA), EC 1.3.99.3
   Butanoyl-CoA + FAD <-> Crotonoyl-CoA + FADH2  (cytosol)
   Genes: WP_011346988.1 or WP_089111961.1 or WP_089112156.1

2. 3-hydroxyacyl-CoA dehydratase (3-hydroxybutanoyl-CoA), EC 4.2.1.55
   (S)-3-Hydroxybutanoyl-CoA <-> Crotonoyl-CoA + H2O  (cytosol)
   Genes: WP_003486308.1 or WP_007966234.1 or WP_089112800.1

3. Acyl-CoA dehydrogenase (hexanoyl-CoA), EC 1.3.99.3
   FAD + Hexanoyl-CoA (n-C6:0CoA) <-> FADH2 + Trans-Hex-2-enoyl-CoA  (cytosol)
   Genes: WP_011346988.1 or WP_089111961.1 or WP_089112156.1

4. 3-hydroxyacyl-CoA dehydratase (3-hydroxyhexanoyl-CoA), EC 4.2.1.74
   (S)-3-Hydroxyhexanoyl-CoA <-> H2O + Trans-Hex-2-enoyl-CoA  (cytosol)
   Genes: WP_003486308.1 or WP_007966234.1 or WP_089112800.1 or WP_089112804.1

5. Acyl-CoA dehydrogenase (octanoyl-CoA), EC 1.3.99.3
   FAD + Octanoyl-CoA (n-C8:0CoA) <-> FADH2 + Trans-Oct-2-enoyl-CoA  (cytosol)
   Genes: WP_011346988.1 or WP_089111961.1 or WP_089112156.1

6. 3-hydroxyacyl-CoA dehydratase (3-hydroxyoctanoyl-CoA), EC 4.2.1.74
   (S)-3-Hydroxyoctanoyl-CoA <-> H2O + Trans-Oct-2-enoyl-CoA  (cytosol)
   Genes: WP_003486308.1 or WP_007966234.1 or WP_089112800.1 or WP_089112804.1

7. Acyl-CoA dehydrogenase (dodecanoyl-CoA), EC 1.3.99.3
   Dodecanoyl-CoA (n-C12:0CoA) + FAD -> Trans-Dodec-2-enoyl-CoA + FADH2  (cytosol)
   Genes: WP_011346988.1 or WP_089111961.1 or WP_089112156.1

8. 3-hydroxyacyl-CoA dehydratase (3-hydroxydodecanoyl-CoA), EC 4.2.1.74
   (S)-3-Hydroxydodecanoyl-CoA <-> Trans-Dodec-2-enoyl-CoA + H2O  (cytosol)
   Genes: WP_003486308.1 or WP_007966234.1 or WP_089112800.1

9. Acyl-CoA dehydrogenase (tetradecanoyl-CoA), EC 1.3.99.3
   FAD + Tetradecanoyl-CoA (n-C14:0CoA) <-> FADH2 + Trans-Tetradec-2-enoyl-CoA  (cytosol)
   Genes: WP_011346988.1 or WP_089111961.1 or WP_089112156.1

10. 3-cis-2-trans-enoyl-CoA isomerase, EC 5.3.3.8
   Tetradecenoyl-CoA (n-C14:1CoA) <-> Trans-Tetradec-2-enoyl-CoA  (cytosol)
   Genes: WP_003486308.1 or WP_007966234.1 or WP_089113553.1

11. 3-hydroxyacyl-CoA dehydratase (3-hydroxytetradecanoyl-CoA), EC 4.2.1.74
   (S)-3-Hydroxytetradecanoyl-CoA <-> H2O + Trans-Tetradec-2-enoyl-CoA  (cytosol)
   Genes: WP_003486308.1 or WP_007966234.1 or WP_089112800.1 or WP_089112804.1

12. Acyl-CoA dehydrogenase (octadecanoyl-CoA)
   FAD + Stearoyl-CoA (n-C18:0CoA) <-> FADH2 + Trans-Octadec-2-enoyl-CoA  (cytosol)
   Genes: WP_011346988.1 or WP_089111961.1 or WP_089112156.1

13. 3-cis-2-trans-enoyl-CoA isomerase, EC 5.3.3.8
   Octadecenoyl-CoA (n-C18:1CoA) <-> Trans-Octadec-2-enoyl-CoA  (cytosol)
   Genes: WP_003486308.1 or WP_007966234.1 or WP_089113553.1

14. 3-hydroxyacyl-CoA dehydratase (3-hydroxyoctadecanoyl-CoA), EC 4.2.1.134
   (S)-3-Hydroxyoctadecanoyl-CoA <-> H2O + Trans-Octadec-2-enoyl-CoA  (cytosol)
   Genes: WP_003486308.1 or WP_007966234.1 or WP_089112800.1

15. 3-cis-2-trans-enoyl-CoA isomerase, EC 5.3.3.8
   Hexadecenoyl-CoA (n-C16:1CoA) <-> Trans-Hexadec-2-enoyl-CoA  (cytosol)
   Genes: WP_003486308.1 or WP_007966234.1 or WP_089113553.1

16. Acyl-CoA dehydrogenase (hexadecanoyl-CoA), EC 1.3.99.3
   FAD + Palmitoyl-CoA (n-C16:0CoA) <-> FADH2 + Trans-Hexadec-2-enoyl-CoA  (cytosol)
   Genes: WP_011346988.1 or WP_089111961.1 or WP_089112156.1

17. 3-hydroxyacyl-CoA dehydratase (3-hydroxyhexadecanoyl-CoA), EC 4.2.1.74
   (S)-3-Hydroxyhexadecanoyl-CoA <-> H2O + Trans-Hexadec-2-enoyl-CoA  (cytosol)
   Genes: WP_003486308.1 or WP_007966234.1 or WP_089112800.1 or WP_089112804.1

18. Acetyl-CoA C-acetyltransferase, EC 2.3.1.9
   2 Acetyl-CoA <-> Acetoacetyl-CoA + CoA  (cytosol)
   Genes: WP_007963817.1 or WP_088409215.1 or WP_089112788.1 or WP_089113372.1

19. 3-hydroxyacyl-CoA dehydrogenase (acetoacetyl-CoA), EC 1.1.1.35
   Acetoacetyl-CoA + H+ + NADH <-> (S)-3-Hydroxybutanoyl-CoA + NAD+  (cytosol)
   Genes: WP_003486308.1 or WP_089112800.1

20. 3-hydroxyacyl-CoA dehydrogenase (acetoacetyl-CoA), EC 1.1.1.35
   (S)-3-Hydroxybutanoyl-CoA + NAD+ -> Acetoacetyl-CoA + H+ + NADH  (cytosol)
   Genes: WP_003486308.1 or WP_089112527.1 or WP_089112800.1 or WP_089113553.1

21. 3-ketoacyl-CoA thiolase, EC 2.3.1.9
   Acetoacetyl-CoA + CoA -> 2 Acetyl-CoA  (cytosol)
   Genes: WP_089112788.1 or WP_089113372.1

22. Acetyl-CoA C-acyltransferase (butanoyl-CoA) (r), EC 2.3.1.9
   Acetyl-CoA + Butanoyl-CoA <-> 3-Oxohexanoyl-CoA + CoA  (cytosol)
   Genes: WP_007963817.1 or WP_089112788.1 or WP_089113372.1

23. 3-hydroxyacyl-CoA dehydrogenase (3-oxohexanoyl-CoA), EC 1.1.1.35
   3-Oxohexanoyl-CoA + H+ + NADH <-> (S)-3-Hydroxyhexanoyl-CoA + NAD+  (cytosol)
   Genes: WP_003486308.1 or WP_007963816.1 or WP_089112800.1

24. 3-hydroxyacyl-CoA dehydrogenase (3-oxohexanoyl-CoA), EC 1.1.1.35
   (S)-3-Hydroxyhexanoyl-CoA + NAD+ -> 3-Oxohexanoyl-CoA + H+ + NADH  (cytosol)
   Genes: WP_003486308.1 or WP_089112527.1 or WP_089112800.1 or WP_089113553.1

25. Acetyl-CoA C-acyltransferase (hexanoyl-CoA) (r), EC 2.3.1.9
   Acetyl-CoA + Hexanoyl-CoA (n-C6:0CoA) <-> 3-Oxooctanoyl-CoA + CoA  (cytosol)
   Genes: WP_007963817.1 or WP_089112788.1 or WP_089113372.1

26. 3-hydroxyacyl-CoA dehydrogenase (3-oxooctanoyl-CoA), EC 1.1.1.35
   3-Oxooctanoyl-CoA + H+ + NADH <-> (S)-3-Hydroxyoctanoyl-CoA + NAD+  (cytosol)
   Genes: WP_003486308.1 or WP_007963816.1 or WP_089112800.1

27. 3-hydroxyacyl-CoA dehydrogenase (3-oxooctanoyl-CoA), EC 1.1.1.35
   (S)-3-Hydroxyoctanoyl-CoA + NAD+ -> 3-Oxooctanoyl-CoA + H+ + NADH  (cytosol)
   Genes: WP_003486308.1 or WP_089112527.1 or WP_089112800.1 or WP_089113553.1

28. Acetyl-CoA C-acyltransferase (octanoyl-CoA) (r), EC 2.3.1.9
   Acetyl-CoA + Octanoyl-CoA (n-C8:0CoA) <-> 3-Oxodecanoyl-CoA + CoA  (cytosol)
   Genes: WP_007963817.1 or WP_089112788.1 or WP_089113372.1

29. 3-hydroxyacyl-CoA dehydrogenase (3-oxodecanoyl-CoA), EC 1.1.1.35
   3-Oxodecanoyl-CoA + H+ + NADH <-> (S)-3-Hydroxydecanoyl-CoA + NAD+  (cytosol)
   Genes: WP_003486308.1 or WP_007963816.1 or WP_089112800.1

30. 3-hydroxyacyl-CoA dehydratase (3-hydroxydecanoyl-CoA), EC 4.2.1.74
   (S)-3-Hydroxydecanoyl-CoA <-> Trans-Dec-2-enoyl-CoA + H2O  (cytosol)
   Genes: WP_003486308.1 or WP_007966234.1 or WP_089112800.1 or WP_089112804.1

31. Acyl-CoA dehydrogenase (decanoyl-CoA), EC 1.3.99.3
   Decanoyl-CoA (n-C10:0CoA) + FAD <-> Trans-Dec-2-enoyl-CoA + FADH2  (cytosol)
   Genes: WP_011346988.1 or WP_089111961.1 or WP_089112156.1

32. 3-hydroxyacyl-CoA dehydrogenase (3-oxodecanoyl-CoA), EC 1.1.1.35
   (S)-3-Hydroxydecanoyl-CoA + NAD+ -> 3-Oxodecanoyl-CoA + H+ + NADH  (cytosol)
   Genes: WP_003486308.1 or WP_089112527.1 or WP_089112800.1 or WP_089113553.1

33. Acetyl-CoA C-acyltransferase (dodecanoyl-CoA) (r), EC 2.3.1.9
   Acetyl-CoA + Dodecanoyl-CoA (n-C12:0CoA) <-> 3-Oxotetradecanoyl-CoA + CoA  (cytosol)
   Genes: WP_007963817.1 or WP_089112788.1 or WP_089113372.1

34. 3-hydroxyacyl-CoA dehydrogenase (3-oxotetradecanoyl-CoA), EC 1.1.1.35
   3-Oxotetradecanoyl-CoA + H+ + NADH <-> (S)-3-Hydroxytetradecanoyl-CoA + NAD+  (cytosol)
   Genes: WP_003486308.1 or WP_007963816.1 or WP_089112800.1

35. 3-hydroxyacyl-CoA dehydrogenase (3-oxotetradecanoyl-CoA), EC 1.1.1.35
   (S)-3-Hydroxytetradecanoyl-CoA + NAD+ -> 3-Oxotetradecanoyl-CoA + H+ + NADH  (cytosol)
   Genes: WP_003486308.1 or WP_089112527.1 or WP_089112800.1 or WP_089113553.1

36. Acetyl-CoA C-acyltransferase (tetradecanoyl-CoA) (r), EC 2.3.1.9
   Acetyl-CoA + Tetradecanoyl-CoA (n-C14:0CoA) <-> 3-Oxohexadecanoyl-CoA + CoA  (cytosol)
   Genes: WP_007963817.1 or WP_089112788.1 or WP_089113372.1

37. 3-hydroxyacyl-CoA dehydrogenase (3-oxohexadecanoyl-CoA), EC 1.1.1.35
   3-Oxohexadecanoyl-CoA + H+ + NADH <-> (S)-3-Hydroxyhexadecanoyl-CoA + NAD+  (cytosol)
   Genes: WP_003486308.1 or WP_007963816.1 or WP_089112800.1

38. 3-hydroxyacyl-CoA dehydrogenase (3-oxohexadecanoyl-CoA), EC 1.1.1.35
   (S)-3-Hydroxyhexadecanoyl-CoA + NAD+ -> 3-Oxohexadecanoyl-CoA + H+ + NADH  (cytosol)
   Genes: WP_003486308.1 or WP_089112527.1 or WP_089112800.1 or WP_089113553.1

39. Acetyl-CoA acyltransferase (hexadecanoyl-CoA), (r)
   3-Oxooctadecanoyl-CoA + CoA <-> Acetyl-CoA + Palmitoyl-CoA (n-C16:0CoA)  (cytosol)
   Genes: WP_089112788.1 or WP_089113372.1

40. Acetyl-CoA carboxylase, EC 6.4.1.2
   Acetyl-CoA + ATP + Bicarbonate -> ADP + H+ + Malonyl-CoA + Phosphate  (cytosol)
   Genes: WP_005924942.1 and WP_007961981.1 and WP_007961984.1 and WP_042674805.1

41. Malonyl-CoA-ACP transacylase, EC 2.3.1.86
   Acyl carrier protein + Malonyl-CoA <-> CoA + Malonyl-[acyl-carrier protein]  (cytosol)
   Genes: WP_007969007.1 or WP_089113178.1 or (WP_002814322.1 and WP_007969007.1) or (WP_002814322.1 and WP_089113178.1)

42. Beta-ketoacyl-ACP synthase, EC 2.3.1.86
   Acetyl-ACP + H+ + Malonyl-[acyl-carrier protein] -> Acyl carrier protein + Acetoacetyl-ACP + CO2  (cytosol)
   Genes: WP_003483871.1 or WP_007962156.1 or WP_007962541.1 or WP_042805907.1 or WP_089111646.1

43. Acetyl-CoA ACP transacylase, EC 2.3.1.86
   Acyl carrier protein + Acetyl-CoA <-> Acetyl-ACP + CoA  (cytosol)
   Genes: WP_003483871.1 or WP_007962156.1 or WP_007962541.1 or WP_042805907.1 or WP_089111646.1 or (WP_002814322.1 and WP_003483871.1)

44. Beta-ketoacyl-ACP synthase (2), EC 2.3.1.180
   Acetyl-CoA + H+ + Malonyl-[acyl-carrier protein] -> Acetoacetyl-ACP + CO2 + CoA  (cytosol)
   Genes: WP_003483871.1 or WP_005912222.1 or WP_007962156.1 or WP_007962541.1 or WP_042805907.1

45. 3-hydroxy-myristoyl-ACP synthesis
   Dodecanoyl-ACP (n-C12:0ACP) + 2 H+ + Malonyl-[acyl-carrier protein] + NADPH -> (R)-3-Hydroxytetradecanoyl-[acyl-carrier protein] + Acyl carrier protein + CO2 + NADP+  (cytosol)
   Genes: (WP_042805907.1 and WP_089094903.1) or (WP_089094903.1 and WP_089111646.1)

46. Malonyl-ACP decarboxylase, EC 4.1.1.87
   H+ + Malonyl-[acyl-carrier protein] -> Acetyl-ACP + CO2  (cytosol)
   Genes: WP_003483871.1 or WP_007962156.1 or WP_007962541.1 or WP_042805907.1 or WP_089111646.1 or (WP_089113181.1 and WP_089113182.1)

47. Acetyl-CoA C-acyltransferase (decanoyl-CoA) (r), EC 2.3.1.9
   3-Oxododecanoyl-CoA + CoA -> Acetyl-CoA + Decanoyl-CoA (n-C10:0CoA)  (cytosol)
   Genes: WP_007963817.1 or WP_089112788.1 or WP_089113372.1

48. CDP-Diacylglycerol pyrophostatase (Ecoli)
   H2O + 0.02 CDPdiacylglycerol (E coli) -> CMP + 2 H+ + 0.02 Phosphatidate (E.coli)  (cytosol)

49. CDP-Diacylglycerol synthetase (Ecoli)
   CTP + H+ + 0.02 Phosphatidate (E.coli) <-> Diphosphate + 0.02 CDPdiacylglycerol (E coli)  (cytosol)
   Genes: WP_003485370.1

50. 3-hydroxyacyl-CoA dehydrogenase (3-oxododecanoyl-CoA), EC 1.1.1.35
   3-Oxododecanoyl-CoA + H+ + NADH <-> (S)-3-Hydroxydodecanoyl-CoA + NAD+  (cytosol)
   Genes: WP_003486308.1 or WP_007963816.1 or WP_089112800.1

51. 3-hydroxyacyl-CoA dehydrogenase (3-oxododecanoyl-CoA), EC 1.1.1.35
   (S)-3-Hydroxydodecanoyl-CoA + NAD+ -> 3-Oxododecanoyl-CoA + H+ + NADH  (cytosol)
   Genes: WP_003486308.1 or WP_089112527.1 or WP_089112800.1 or WP_089113553.1

52. 3-hydroxyacyl-CoA dehydrogenase (3-oxooctadecanoyl-CoA), peroxisomal, EC 1.1.1.35
   3-Oxooctadecanoyl-CoA + H+ + NADH <-> (S)-3-Hydroxyoctadecanoyl-CoA + NAD+  (cytosol)
   Genes: WP_003486308.1 or WP_089112800.1

53. 3-hydroxyacyl-CoA dehydrogenase (3-oxooctadecanoyl-CoA), EC 1.1.1.35
   (S)-3-Hydroxyoctadecanoyl-CoA + NAD+ -> 3-Oxooctadecanoyl-CoA + H+ + NADH  (cytosol)
   Genes: WP_003486308.1 or WP_089112800.1 or WP_089113553.1

Genes: WP_007963817.1, WP_088409215.1, WP_089112788.1, WP_089113372.1, WP_005924942.1, WP_007961981.1, WP_007961984.1, WP_042674805.1, WP_011346988.1, WP_089111961.1, WP_089112156.1, WP_003483871.1, WP_007962156.1, WP_007962541.1, WP_042805907.1, WP_089111646.1, WP_002814322.1, WP_003486308.1, WP_007966234.1, WP_089113553.1, WP_003485370.1, WP_089112800.1, WP_089112804.1, WP_089112527.1, WP_007963816.1, WP_005912222.1, WP_089094903.1, WP_089113181.1, WP_089113182.1, WP_007969007.1, WP_089113178.1

Subsystem: Membrane Lipid Metabolism